δ-carotene biosynthesis

Organism: Synechococcus elongatus PCC 7942
Source: SynelCyc 26.5
This pathway was predicted computationally in this organism.

Steps:
1. all-trans-lycopene => δ-carotene (EC 5.5.1.18; RXN1F-147)
   enzyme: Lycopene cyclase, beta and epsilon, encoded by crtL (SYNPCC7942_2062)

Genes (1): crtL

Identifier: PWY-5946
Pathway class: C40 Carotenoid Biosynthesis
Evidence: computational
